Organism: Rhodothermus profundi. Proteins placed by automatic annotation (unreviewed entries).

Other members. Genes: SAMN04488087_0318 (A0A1M6PTN6), SAMN04488087_1349 (A0A1M6TDD1)

Pathway: purine nucleoside salvage (purine metabolism) in Rhodothermus profundi.
